# RXFP3
Organism: Gallus gallus

Ligands in cell-cell communication lists:
1. RLN3: listed by ConnectomeDB2025; inferred from the human pair; PMID 16411781, 24641548